EMBL GEMs Lactobacillus mixtipabuli IWT30: Nucleotide Metabolism
Organism: Lactobacillus mixtipabuli IWT30
3 reactions and 3 genes.
The model file names no subsystems; reactions are grouped by the subsystem or pathway that their identifiers have in BiGG, VMH, KEGG or MetaCyc, so a group may be only a fragment of its pathway.

1. Adenylate kinase (Inorganic triphosphate), EC 2.7.4.3
   AMP + Inorganic triphosphate ⇌ ADP + Diphosphate  (cytosol)
   Genes: WP_089109049.1

2. CMP deaminase, EC 3.5.4.12
   CMP + H+ + H2O → Ammonium + UMP  (cytosol)
   Genes: WP_089109210.1

3. CTP synthase  NH3, EC 6.3.4.2
   ATP + Ammonium + UTP → ADP + CTP + 2 H+ + Phosphate  (cytosol)
   Genes: WP_089110083.1

Genes: WP_089109049.1, WP_089109210.1, WP_089110083.1